L-homocysteine biosynthesis in Brucella gallinifaecis

Class: Amino-acid biosynthesis. Proteins placed by automatic annotation (unreviewed entries).

Sub-pathway: L-homocysteine from S-adenosyl-L-homocysteine
Step 1 of 1: adenosylhomocysteinase (EC 3.13.2.1). Genes: ahcY (FHY56_15665, A0A502BKA0)
  S-adenosyl-L-homocysteine + H2O = L-homocysteine + adenosine [RHEA:21708]
